Clusters of the STRING functional association network
Organism: Macaca mulatta

Mixed, incl. Vps55/LEPROT, and Uncharacterised protein family UPF0220: TCAIM, LEPROT, SH3D21, CCDC102A, CRIP3, LAYN, MAGEH1, LEPROTL1, CLEC2L, TMEM50B, KLHL15, COQ7
Mixed, incl. Vps55/LEPROT, and Uncharacterised protein family UPF0220: TCAIM, LEPROT, SH3D21, LEPROTL1, CLEC2L, TMEM50B, KLHL15
Transcription factor TFIIH core complex: GTF2E2, GTF2E1, CDK7, MNAT1, ERCC2, CCNH, GTF2H2, GTF2H3, GTF2H1, ERCC3, GTF2H4
Mixed, incl. CD59 antigen, conserved site, and Tricarboxylic acid transmembrane transport: CNPY3, GPANK1, GML, LRRC40, SFXN5
Transcription factor TFIIH core complex: ERCC2, GTF2H2, GTF2H3, GTF2H1, ERCC3, GTF2H4
Mixed, incl. CRAL/TRIO, N-terminal domain, and NK T cell activation: DACT1, DGAT2L6, ANGEL1, SESTD1, SEC14L1, NECAB3, RNF187, PTPN9, SEC14L4, SSNA1, ELF4, ARMCX4, ELF3, ZNF841, TAX1BP3
Mixed, incl. NK T cell activation, and Antibiotic biosynthesis monooxygenase domain: ANGEL1, NECAB3, RNF187, ELF4, ARMCX4, ELF3, ZNF841, TAX1BP3
CRAL/TRIO, N-terminal domain, and Ciliary receptor clustering involved in smoothened signaling pathway: DACT1, SESTD1, SEC14L1, PTPN9, SSNA1
Mostly uncharacterized, incl. Lipid-binding serum glycoprotein, N-terminal, and Filamentous growth: TPSG1, LIPN, ATRNL1, MDGA1, AJM1, PCED1A, KIAA1549, DDX25, BPIFA1, KCTD9, ZNF668, TMEM145, FAM76B, TEX33, TMEM159, SEMA3B, BPIFB6, BPIFB4, SUSD2, ATRN, ANKRD9, FAT1, PHYH, CCSAP, BTNL9, TMEM125, MEGF8, C9H10orf82, NPAS3, SMIM20, CRIM1, BPIFB2, RUNDC3A, RITA1, ADGRE2, FAM3D, POF1B, MN1, GPR173, ENSMMUP00000066546, NTN5, MGRN1, ENSMMUP00000067901, ENSMMUP00000069069, ZDHHC7, ZBTB45, TMEM42, BPIFB1, VSIG2, BTNL9-2, PCED1B, TMEM19, LOC693598, RNF24, NCMAP, ENSMMUP00000079625
Mixed, incl. Filamentous growth, and Lipid-binding serum glycoprotein, N-terminal: TPSG1, KIAA1549, DDX25, BPIFA1, ZNF668, FAM76B, TEX33, BPIFB6, BPIFB4, SUSD2, PHYH, CCSAP, BTNL9, TMEM125, C9H10orf82, NPAS3, BPIFB2, RITA1, ADGRE2, FAM3D, ENSMMUP00000066546, NTN5, ENSMMUP00000067901, ENSMMUP00000069069, ZDHHC7, ZBTB45, TMEM42, BPIFB1, VSIG2, BTNL9-2, NCMAP, ENSMMUP00000079625
Mixed, incl. Lipid-binding serum glycoprotein, N-terminal, and GPCR, family 2, ADGRE2/ADGRE5: TPSG1, DDX25, BPIFA1, BPIFB6, BPIFB4, PHYH, NPAS3, BPIFB2, ADGRE2, NTN5, ZDHHC7, TMEM42, BPIFB1
Lipid-binding serum glycoprotein, N-terminal: BPIFA1, BPIFB6, BPIFB4, BPIFB2, BPIFB1
Mixed, incl. GPCR, family 2, ADGRE2/ADGRE5, and Phytanoyl-CoA dioxygenase-like: TPSG1, DDX25, PHYH, NPAS3, ADGRE2, NTN5
Mixed, incl. Butyrophilin (BTN) family interactions, and FAM76 protein: KIAA1549, ZNF668, FAM76B, TEX33, SUSD2, CCSAP, BTNL9, TMEM125, C9H10orf82, RITA1, FAM3D, ZBTB45, VSIG2, BTNL9-2, NCMAP
Mixed, incl. Butyrophilin (BTN) family interactions, and Adhesion-associated domain present in MUC4 and other proteins: TEX33, SUSD2, BTNL9, TMEM125, C9H10orf82, RITA1, FAM3D, VSIG2, BTNL9-2, NCMAP
Mixed, incl. Adhesion-associated domain present in MUC4 and other proteins, and FAM3 family: SUSD2, BTNL9, FAM3D, VSIG2, BTNL9-2
Mixed, incl. Peripheral nervous system myelin formation, and Negative regulation of Notch signaling pathway: TEX33, TMEM125, C9H10orf82, RITA1, NCMAP
Mixed, incl. FAM76 protein, and UPF0606 protein KIAA1549: KIAA1549, ZNF668, FAM76B, CCSAP, ZBTB45
Mostly uncharacterized, incl. Attractin-like, C-type lectin-like domain, and SGNH hydrolase superfamily: LIPN, ATRNL1, MDGA1, AJM1, PCED1A, KCTD9, TMEM145, TMEM159, SEMA3B, ATRN, ANKRD9, FAT1, MEGF8, SMIM20, CRIM1, RUNDC3A, POF1B, MN1, GPR173, MGRN1, PCED1B, TMEM19, LOC693598, RNF24
Mixed, incl. Attractin-like, C-type lectin-like domain, and SGNH hydrolase superfamily: LIPN, ATRNL1, AJM1, PCED1A, TMEM145, SEMA3B, ATRN, FAT1, MEGF8, RUNDC3A, POF1B, MGRN1, PCED1B, TMEM19, LOC693598, RNF24
Mixed, incl. Attractin-like, C-type lectin-like domain, and Response to pheromone: LIPN, ATRNL1, TMEM145, SEMA3B, ATRN, FAT1, MEGF8, RUNDC3A, MGRN1, TMEM19
Attractin-like, C-type lectin-like domain, and E3 ubiquitin-protein ligase MGRN1/RNF157-like: ATRNL1, SEMA3B, ATRN, FAT1, MGRN1
Mixed, incl. Response to pheromone, and RUN domain-containing protein 3A/B: LIPN, TMEM145, MEGF8, RUNDC3A, TMEM19
Mixed, incl. SGNH hydrolase superfamily, and Protein retention in ER lumen: AJM1, PCED1A, POF1B, PCED1B, LOC693598, RNF24
Mixed, incl. Small integral membrane protein 20, and PI and PC transport between ER and Golgi membranes: MDGA1, KCTD9, TMEM159, ANKRD9, SMIM20, CRIM1, MN1, GPR173
Mostly uncharacterized, incl. IGFBP-related, CNN, and CRACD-like: FOXS1, BSDC1, F6W031_MACMU, ZBTB32, LRATD1, DACT2, KHDC4, KIAA0355, ANKRD1, C4H6orf223, CAVIN2, NRK, EFCAB12, CCN1, SPACA7, HEMGN, ZADH2, MEGF9, SIRPB2, CCDC107, PRSS35, TCEAL2, ARMC6, ITPRID1, ZNF529, RESF1, KLHDC4, NLRP9, ARMCX5, MAGIX, CCDC178, KIAA1211L, CCN2, ARAP3, C8orf89, LGALS2, RP1, ENSMMUP00000064326, PLEKHF1, ENSMMUP00000066594, PIK3IP1, DOP1B, BNIP5, TMEM61, CCDC89, OR9G1, CIART, FAM181B, C4H6orf62
Mostly uncharacterized, incl. CRACD-like, and Protein dopey: ZBTB32, LRATD1, DACT2, KHDC4, KIAA0355, NRK, EFCAB12, SPACA7, HEMGN, MEGF9, SIRPB2, CCDC107, PRSS35, TCEAL2, ITPRID1, ZNF529, RESF1, NLRP9, ARMCX5, MAGIX, CCDC178, KIAA1211L, ARAP3, RP1, ENSMMUP00000064326, ENSMMUP00000066594, DOP1B, BNIP5, TMEM61, CCDC89, OR9G1, FAM181B
Mostly uncharacterized, incl. CRACD-like, and Protein dopey: ZBTB32, LRATD1, DACT2, KIAA0355, NRK, HEMGN, MEGF9, SIRPB2, CCDC107, PRSS35, TCEAL2, ITPRID1, RESF1, NLRP9, ARMCX5, MAGIX, CCDC178, KIAA1211L, ARAP3, RP1, ENSMMUP00000064326, ENSMMUP00000066594, DOP1B, BNIP5, TMEM61, OR9G1, FAM181B
Mostly uncharacterized, incl. CRACD-like, and Protein dopey: ZBTB32, LRATD1, DACT2, KIAA0355, NRK, MEGF9, PRSS35, RESF1, ARMCX5, CCDC178, KIAA1211L, ARAP3, RP1, ENSMMUP00000064326, ENSMMUP00000066594, DOP1B, OR9G1, FAM181B
Mostly uncharacterized, incl. CRACD-like, and Protein dopey: ZBTB32, LRATD1, DACT2, KIAA0355, NRK, MEGF9, RESF1, ARMCX5, CCDC178, KIAA1211L, ARAP3, DOP1B
Mixed, incl. CRACD-like, and ARAP, RhoGAP domain: ZBTB32, NRK, MEGF9, ARMCX5, CCDC178, KIAA1211L, ARAP3
Mixed, incl. Protein dopey, and Protein LRATD1/ LRATD2: LRATD1, DACT2, KIAA0355, RESF1, DOP1B
Mixed, incl. Leucine rich repeat, ribonuclease inhibitor type, and Brain expressed X-linked like family: HEMGN, SIRPB2, CCDC107, TCEAL2, NLRP9, BNIP5
Transcription factor TFIIA complex, and Transcription factor TFIIB, cyclin-like domain: GTF2F2, GTF2A2, GTF2A1, TBP, GTF2B
Mixed, incl. Coiled-coil domain-containing protein 89-like, and Viral nucleoprotein: KHDC4, EFCAB12, SPACA7, ZNF529, CCDC89
Mostly uncharacterized, incl. IGFBP-related, CNN, and Kelch motif: FOXS1, BSDC1, F6W031_MACMU, ANKRD1, CAVIN2, CCN1, ZADH2, ARMC6, KLHDC4, CCN2, C8orf89, LGALS2, PLEKHF1, PIK3IP1, CIART, C4H6orf62
Mixed, incl. IGFBP-related, CNN, and Phafin, PH domain: FOXS1, ANKRD1, CAVIN2, CCN1, ZADH2, CCN2, LGALS2, PLEKHF1, PIK3IP1, CIART, C4H6orf62
Mixed, incl. Phafin, PH domain, and Phosphatidylinositol 3-kinase catalytic subunit binding: FOXS1, ZADH2, PLEKHF1, PIK3IP1, CIART
IGFBP-related, CNN, and Cavin family: ANKRD1, CAVIN2, CCN1, CCN2, LGALS2
Mostly uncharacterized, incl. Zinc finger protein , and Vitamin E: ZNF777, SERPINA7, UGT2A1, ZNF530, TRHDE, ZNF746, C3H7orf33, ZNF786, ZNF212, C2H3orf84, AVPI1, SERPINI1, ENSMMUP00000063389, ZNF222, ENSMMUP00000064383, LOC720024, ENSMMUP00000067306, ZNF93, ZNF268, ZNF577, ZBED6CL, LOC702793, LRRC61, TTPAL
